Organism: Triticum dicoccoides
Source: MapMan bin assignment (PLAZA 5.0)

Genes assigned to this bin (6):
- LOC119329293 (probable protein phosphatase 2C 58)
- TRIDC5AG052650
- TRIDC6BG026360
- LOC119337041 (probable protein phosphatase 2C 58)
- LOC119316266 (probable protein phosphatase 2C 11)
- LOC119311582 (probable protein phosphatase 2C 70)

MapMan bin: Protein modification > phosphorylation > protein serine/threonine phosphatase superfamily > PPM/PP2C Mn/Mg-dependent phosphatase families > clade I phosphatase
Identifier: 18.4.25.2.9
Parent bin: Protein modification > phosphorylation > protein serine/threonine phosphatase superfamily > PPM/PP2C Mn/Mg-dependent phosphatase families
